Pathway: Folate transport and metabolism - Bacteroides pectinophilus
KEGG pathway bpen04981
Organism: Bacteroides pectinophilus (Prokaryotes > Bacteria > Clostridia > unclassified Eubacteriales)
Derived from the reference map by orthology, which does not show that the pathway is active here.
Class: Organismal Systems > Digestive system

Genes
NQ488_07055: 5-formyltetrahydrofolate cyclo-ligase [K01934; EC 6.3.3.2]
NQ488_05440: dihydrofolate reductase [K00287; EC 1.5.1.3]
NQ488_06440: serine hydroxymethyltransferase [K00600; EC 2.1.2.1]
thyA (NQ488_05435): thymidylate synthase [K00560; EC 2.1.1.45]
NQ488_05490: homocysteine S-methyltransferase family protein [K00548; EC 2.1.1.13]
